Lipoprotein biosynthesis (diacylglyceryl transfer) in Tessaracoccus lapidicaptus

Class: Protein modification. Proteins placed by automatic annotation (unreviewed entries).

Member: phosphatidylglycerol--prolipoprotein diacylglyceryl transferase (EC 2.5.1.145). Genes: lgt (BCR15_10510, A0A1C0AGS3), lgt (BCR15_05355, A0A1C0AKY6)
  L-cysteinyl-[prolipoprotein] + a 1,2-diacyl-sn-glycero-3-phospho-(1'-sn-glycerol) = an S-1,2-diacyl-sn-glyceryl-L-cysteinyl-[prolipoprotein] + sn-glycerol 1-phosphate + H(+) [RHEA:56712]
